Pathway: Quorum sensing - Burkholderia semiarida
KEGG pathway bser02024
Organism: Burkholderia semiarida (Prokaryotes > Bacteria > Betaproteobacteria > Burkholderia)
The steps and any description are KEGG's general ones. This genome's genes are matched to them by orthology.
Only part of this genome's gene assignments is listed here.
Class: Cellular Processes > Cellular community - prokaryotes

Interactions and regulation (reference wiring, genes placed by orthology)
  R0290_28400 [solR] acts indirectly on R0290_32410 [zmpA], R0290_18135 [zmpB] and R0290_31550 [aidA].
  pdeR acts indirectly on R0290_32410 [zmpA], R0290_18135 [zmpB] and R0290_31550 [aidA].

Genes
  R0290_20070: phospholipase C, phosphocholine-specific [K01114; EC 3.1.4.3]
  R0290_26590: alkaline phosphatase family protein [K01114; EC 3.1.4.3]
  ribA (R0290_28430): GTP cyclohydrolase II [K01497; EC 3.5.4.25]
  R0290_08520: 3-deoxy-7-phosphoheptulonate synthase [K01626; EC 2.5.1.54]
  trpE (R0290_00135): anthranilate synthase component I [K01657; EC 4.1.3.27]
  R0290_00320: aminodeoxychorismate/anthranilate synthase component II [K01658; EC 4.1.3.27]
  R0290_22725: ABC transporter permease [K01997]
  R0290_02190: branched-chain amino acid ABC transporter permease [K01998]
  R0290_17910: high-affinity branched-chain amino acid ABC transporter permease LivM [K01998]
  R0290_02180: ABC transporter substrate-binding protein [K01999]
  R0290_19250: branched-chain amino acid ABC transporter substrate-binding protein [K01999]
  R0290_22965: ABC transporter permease [K02053]
  R0290_08395: sugar ABC transporter permease [K02054]
  R0290_22970: ABC transporter permease [K02054]
  R0290_26320: ABC transporter permease [K02054]
  R0290_22945: ABC transporter substrate-binding protein [K02055]
  flhC (R0290_01725): flagellar transcriptional activator FlhC [K02402]
  flhD (R0290_01730): flagellar transcriptional activator FlhD [K02403]
  secA (R0290_02690): preprotein translocase subunit SecA [K03070; EC 7.4.2.8]
  secB (R0290_14755): preprotein translocase subunit SecB [K03071]
  secE (R0290_01260): preprotein translocase subunit SecE [K03073]
  secG (R0290_11630): preprotein translocase subunit SecG [K03075]
  secY (R0290_01090): preprotein translocase subunit SecY [K03076]
  ffh (R0290_02800): signal recognition particle subunit SRP54 [K03106; EC 3.6.5.4]
  ftsY (R0290_14535): fused signal recognition particle receptor [K03110]
  yajC (R0290_03445): preprotein translocase subunit YajC [K03210]
  yidC (R0290_16385): YidC/Oxa1 family membrane protein insertase [K03217]
  hfq (R0290_07480): host factor-I protein [K03666]
  hfq (R0290_09095): host factor-I protein [K03666]
  kdpE (R0290_11795): two-component system, OmpR family, KDP operon response regulator KdpE [K07667]
  R0290_13320: Fur family transcriptional regulator [K09823]
  ribD (R0290_04535): diaminohydroxyphosphoribosylaminopyrimidine deaminase / 5-amino-6-(5-phosphoribosylamino)uracil reductase [K11752; EC 3.5.4.26, 1.1.1.193]
  pdeR (R0290_22570): c-di-GMP phosphodiesterase Gmr [K14051; EC 3.1.4.52]
  R0290_27630: S8 family peptidase [K14645; EC 3.4.21.-]
  R0290_07350: efflux transporter outer membrane subunit [K18139]
  R0290_08535: efflux transporter outer membrane subunit [K18139]
  R0290_24280: efflux transporter outer membrane subunit [K18139]
  R0290_29150: efflux transporter outer membrane subunit [K18139]
  R0290_28400: autoinducer binding domain-containing protein [K19666]
  R0290_32410: M4 family metallopeptidase [K20273]
  R0290_18135: peptidase [K20274]
  R0290_31550: inclusion body family protein [K20275]
